Organism: Secundilactobacillus mixtipabuli. Proteins placed by automatic annotation (unreviewed entries).

Sub-pathway: (S)-tetrahydrodipicolinate from L-aspartate
Step 1 of 4: aspartate kinase (EC 2.7.2.4). Genes: lysC_1 (IWT30_00950, A0A1Z5IBV8), lysC_2 (IWT30_02131, A0A1Z5IFD0)
  L-aspartate + ATP = 4-phospho-L-aspartate + ADP [RHEA:23776]
Step 3 of 4: 4-hydroxy-tetrahydrodipicolinate synthase (EC 4.3.3.7). Genes: dapA (IWT30_00946, A0A1Z5IAZ7)
  L-aspartate 4-semialdehyde + pyruvate = (2S,4S)-4-hydroxy-2,3,4,5-tetrahydrodipicolinate + H2O + H(+) [RHEA:34171]
Step 4 of 4: 4-hydroxy-tetrahydrodipicolinate reductase (EC 1.17.1.8). Genes: dapB (IWT30_00945, A0A1Z5IBH6)
  (S)-2,3,4,5-tetrahydrodipicolinate + NAD(+) + H2O = (2S,4S)-4-hydroxy-2,3,4,5-tetrahydrodipicolinate + NADH + H(+) [RHEA:35323]
  (S)-2,3,4,5-tetrahydrodipicolinate + NADP(+) + H2O = (2S,4S)-4-hydroxy-2,3,4,5-tetrahydrodipicolinate + NADPH + H(+) [RHEA:35331]

Sub-pathway: LL-2,6-diaminopimelate from (S)-tetrahydrodipicolinate (acetylase route)
Step 1 of 3: tetrahydrodipicolinate N-acetyltransferase (EC 2.3.1.89). Genes: dapD (IWT30_00948, A0A1Z5IBH9)
  (S)-2,3,4,5-tetrahydrodipicolinate + acetyl-CoA + H2O = L-2-acetamido-6-oxoheptanedioate + CoA [RHEA:13085]
Step 3 of 3: N-acetyldiaminopimelate deacetylase (EC 3.5.1.47). Genes: IWT30_00947 (A0A1Z5IBG6)
  N-acetyl-(2S,6S)-2,6-diaminopimelate + H2O = (2S,6S)-2,6-diaminopimelate + acetate [RHEA:20405]

Sub-pathway: LL-2,6-diaminopimelate from (S)-tetrahydrodipicolinate (succinylase route)
Step 3 of 3: succinyl-diaminopimelate desuccinylase (EC 3.5.1.18). Genes: argE_1 (IWT30_00221, A0A1Z5I9I1), argE_3 (IWT30_00508, A0A1Z5I9U6), argE_4 (IWT30_00710, A0A1Z5IAV3)
  N-succinyl-(2S,6S)-2,6-diaminopimelate + H2O = (2S,6S)-2,6-diaminopimelate + succinate [RHEA:22608]

Sub-pathway: DL-2,6-diaminopimelate from LL-2,6-diaminopimelate
Step 1 of 1: diaminopimelate epimerase (EC 5.1.1.7). Genes: dapF (IWT30_00951, A0A1Z5IBL2)
  (2S,6S)-2,6-diaminopimelate = meso-2,6-diaminopimelate [RHEA:15393]

Sub-pathway: L-lysine from DL-2,6-diaminopimelate
Step 1 of 1: diaminopimelate decarboxylase (EC 4.1.1.20). Genes: lysA (IWT30_00949, A0A1Z5IB62)
  meso-2,6-diaminopimelate + H(+) = L-lysine + CO2 [RHEA:15101]

Pathway: L-lysine biosynthesis via DAP pathway (amino-acid biosynthesis) in Secundilactobacillus mixtipabuli.
